Lipid metabolism > glycerolipid biosynthesis > phosphatidate > endoplasmic reticulum phosphatidate biosynthesis > glycerol-3-phosphate acyltransferase (GPAT4-8)
Dioscorea dumetorum, MapMan bin assignment (PLAZA 5.0)

Identifier: 5.2.1.2.2
Parent bin: Lipid metabolism > glycerolipid biosynthesis > phosphatidate > endoplasmic reticulum phosphatidate biosynthesis

Genes assigned to this bin (6):
DDU002G0250 DDU265G0001 DDU274G0303 DDU616G0019 DDU659G0029 DDU743G0009
